L-homocysteine biosynthesis in Nocardioides ganghwensis

Class: Amino-acid biosynthesis. Proteins placed by automatic annotation (unreviewed entries).

Sub-pathway: L-homocysteine from S-adenosyl-L-homocysteine
Step 1 of 1: adenosylhomocysteinase (EC 3.13.2.1). Genes: ahcY (EUA07_12370, A0A4Q2SB16)
  S-adenosyl-L-homocysteine + H2O = L-homocysteine + adenosine [RHEA:21708]
